L-histidine degradation into L-glutamate in Halocalculus aciditolerans

Class: Amino-acid degradation. Proteins placed by automatic annotation (unreviewed entries).

Sub-pathway: N-formimidoyl-L-glutamate from L-histidine
Step 1 of 3: histidine ammonia-lyase (EC 4.3.1.3). Genes: GCM10009039_15550 (A0A830FIF5)
  L-histidine = trans-urocanate + NH4(+) [RHEA:21232]
Step 2 of 3: urocanate hydratase (EC 4.2.1.49). Genes: hutU (GCM10009039_15520, A0A830F647)
  4-imidazolone-5-propanoate = trans-urocanate + H2O [RHEA:13101]
Step 3 of 3: imidazolonepropionase (EC 3.5.2.7). Genes: hutI (GCM10009039_15540, A0A830FBD2)
  4-imidazolone-5-propanoate + H2O = N-formimidoyl-L-glutamate [RHEA:23660]
